Target: Ppil6
Organism: Rattus norvegicus (translated from human by orthology)
Identifier: D4A1I9

Regulation collected from pathway and interaction resources:
- A0A0G2JSI8 regulates transcription of Ppil6 [HTRIdb; PMID 20610535]
- E2f4 regulates transcription of Ppil6 [HTRIdb; PMID 17531812]
- Foxp3 regulates transcription of Ppil6 [HTRIdb; PMID 20554955]